DUMP biosynthesis in Paenibacillus swuensis

Class: Pyrimidine metabolism. Proteins placed by automatic annotation (unreviewed entries).

Sub-pathway: dUMP from dCTP (dUTP route)
Step 2 of 2: dUTP diphosphatase (EC 3.6.1.23). Genes: dut (SY83_16300, A0A172TKK2)
  dUTP + H2O = dUMP + diphosphate + H(+) [RHEA:10248]
